# Protein homeostasis > protein quality control > smallHsp holdase chaperone activities > class-C-VI protein

Organism: Secale cereale
Source: MapMan bin assignment (PLAZA 5.0)

Genes assigned to this bin (1):
- GWHGASIY004158

Identifier: 19.1.8.6
Parent bin: Protein homeostasis > protein quality control > smallHsp holdase chaperone activities
